# Redox homeostasis > thiol-based redox regulation > thioredoxin activities > H-type thioredoxin

Organism: Triticum dicoccoides
Source: MapMan bin assignment (PLAZA 5.0)

Genes assigned to this bin (14):
LOC119365804, TRIDC5AG064260, TRIDC1AG044760, LOC119309341, LOC119348915, LOC119312274, TRIDC2BG036820, TRIDC1AG048370, LOC119274277, LOC119365908, LOC119356600, TRIDC1BG050650, TRIDC1BG019570, TRIDC2AG034960

Identifier: 10.4.3.2
Parent bin: Redox homeostasis > thiol-based redox regulation > thioredoxin activities
